# Phytohormone action > signalling peptides > NCRP (non-cysteine-rich-peptide) category > TDL-peptide activity > TDL-peptide receptor (EMS1/MSP1)

Organism: Davidia involucrata
Source: MapMan bin assignment (PLAZA 5.0)

Genes assigned to this bin (3):
- Dinv22707
- Dinv35197
- Dinv44210

Identifier: 11.10.1.7.2
Parent bin: Phytohormone action > signalling peptides > NCRP (non-cysteine-rich-peptide) category > TDL-peptide activity
